MapMan bin: Cell cycle organisation > mitosis and meiosis > sister chromatid separation > cohesin dissociation > centromeric cohesion protection factor (SGO)
Species: Helianthus annuus
Database: MapMan bin assignment (PLAZA 5.0)
Identifier: 13.3.4.4.2
Parent bin: Cell cycle organisation > mitosis and meiosis > sister chromatid separation > cohesin dissociation

Genes assigned to this bin (3):
- HanXRQChr13g0396261
- HanXRQChr13g0404481
- HanXRQChr08g0218461
